A KEGG organism pathway
Organism: Schaalia zhouxuedongae ZJ405
Projected from a reference pathway through KEGG orthologs, so not all of it need apply to this organism.
Only part of this genome's gene assignments is listed here.

[Reactions]
- Enzyme N6-(dihydrolipoyl)lysine => Enzyme N6-(lipoyl)lysine. Enzyme N6-(dihydrolipoyl)lysine + NAD+ <=> Enzyme N6-(lipoyl)lysine + NADH + H+ (R07618, EC 1.8.1.4). Catalysed by dihydrolipoyl dehydrogenase: lpdA (G7Y41_01840), lpdA (G7Y41_04495).

This pathway is Valine, leucine and isoleucine degradation - Schaalia zhouxuedongae ZJ405.
KEGG pathway szu00280
Class: Metabolism > Amino acid metabolism
